Prephenate biosynthesis in Clostridium luticellarii

Class: Metabolic intermediate biosynthesis. Proteins placed by automatic annotation (unreviewed entries).

Sub-pathway: prephenate from chorismate
Step 1 of 1: chorismate mutase (EC 5.4.99.5); prephenate dehydratase (EC 4.2.1.51). Genes: pheA (CLLU_27580, A0A2T0BGC4)
  chorismate = prephenate [RHEA:13897]
  prephenate + H(+) = 3-phenylpyruvate + CO2 + H2O [RHEA:21648]
